Organism: Halalkalibacter krulwichiae. Proteins placed by automatic annotation (unreviewed entries).

Sub-pathway: 5-phospho-alpha-D-ribose 1-diphosphate from D-ribose 5-phosphate (route I)
Step 1 of 1: ribose-phosphate diphosphokinase (EC 2.7.6.1). Genes: prs (BkAM31D_00325, A0A1X9M532)
  D-ribose 5-phosphate + ATP = 5-phospho-alpha-D-ribose 1-diphosphate + AMP + H(+) [RHEA:15609]

Not placed at a step:
Member: phosphopentomutase (EC 5.4.2.7). Genes: deoB_1 (BkAM31D_03960, A0A1X9M8Y1), deoB_2 (BkAM31D_06270, A0A1X9MBF2)
  2-deoxy-alpha-D-ribose 1-phosphate = 2-deoxy-D-ribose 5-phosphate [RHEA:27658]
  alpha-D-ribose 1-phosphate = D-ribose 5-phosphate [RHEA:18793]

Pathway: 5-phospho-alpha-D-ribose 1-diphosphate biosynthesis (metabolic intermediate biosynthesis) in Halalkalibacter krulwichiae.
